451644.16 (emmamglass/ProbioticsAndWomensHealth): Benzoate degradation
Organism: Mycolicibacterium senegalense
18 reactions and 71 genes.
The model file names no subsystems; reactions are grouped by the subsystem or pathway that their identifiers have in BiGG, VMH, KEGG or MetaCyc, so a group may be only a fragment of its pathway.
Gene identifiers with a prefix, such as mgro:FZ046_12305, appear to be sequence matches in KEGG and can belong to other species.

1. rxn03864, EC 1.1.1.-
   2-Hydroxycyclohexane-1-carboxyl-CoA + NAD => 2-Oxocyclohexane-1-carbonyl-CoA + NADH + H+  (cytosol)
   Genes: mgro:FZ046_12305 or swi:Swit_0378 or mft:XA26_48830 or vin:AKJ08_2639 or mye:AB431_20940 or myv:G155_20480 or msal:DSM43276_01244 or pkc:PKB_4310 or myv:G155_01225 or myv:G155_29715 or msd:MYSTI_04826 or mvq:MYVA_0335 or mft:XA26_59130 or mgo:AFA91_00120 or mche:BB28_06810

2. 4-Carboxymuconolactone carboxy-lyase, EC 4.1.1.44
   4-Carboxymuconolactone + H+ => 3-oxoadipate-enol-lactone + CO2  (cytosol)
   Genes: sphg:AZE99_11660 or myv:G155_20735 or myv:G155_05135 or adn:Alide_0085 or mft:XA26_31750 or myv:G155_27090 or myv:G155_29235 or nbr:O3I_016900 or ddt:AAY81_03245 or mft:XA26_27710 or salf:SMD44_06950 or mft:XA26_53480 or nog:GKE62_09320 or mdx:BTO20_14905

3. 4-Carboxymethylbut-3-en-4-olide enol-lactonohydrolase, EC 3.1.1.24
   3-oxoadipate-enol-lactone + H2O <=> 3-Oxoadipate + H+  (cytosol)
   Genes: strm:M444_06640 or pgm:PGRAT_28220 or psin:CAK95_27020 or abai:IMCC26256_11305 or thac:CSC3H3_10840 or mfla:GO485_27740 or pei:H9L10_13890 or hhy:Halhy_5648 or paru:CYR75_11855 or sgs:AVL59_26155 or nde:NIDE3554 or salf:SMD44_06950 or rpj:N234_15830 or ais:BUW96_10740 or mmar:MODMU_2477 or ahg:AHOG_17720

4. 4-Hydroxy-4-Methyl-2-Oxoglutarate Pyruvate-Lyase (Pyruvate-Forming), EC 4.1.3.17
   Parapyruvate <=> 2 Pyruvate  (cytosol)
   Genes: hhf:E2K99_23450 or stre:GZL_00903

5. 4-Carboxy-4-Hydroxy-2-Oxoadipate Oxaloacetate-Lyase (Pyruvate-Forming), EC 4.1.3.17
   4-Carboxy-4-hydroxy-2-oxoadipate <=> Pyruvate + Oxaloacetate  (cytosol)
   Genes: hhf:E2K99_23450 or stre:GZL_00903

6. 2,3-dihydroxybenzenesulfonate 2,3-dioxygenase, EC 1.13.11.2
   3-Sulfocatechol + H2O + O2 => 2-Hydroxymuconate + 2 H+ + Sulfite  (cytosol)
   Genes: daa:AKL17_2941

7. 4-oxalocrotonate tautomerase, EC 5.3.2.-, 5.3.2.6
   2-Hydroxymuconate <=> 4-Oxalocrotonate  (cytosol)
   Genes: bcep:APZ15_20000

8. rxn03896, EC 6.2.1.-
   Hexahydrobenzoic acid + ATP + CoA => Cyclohexane-1-carboxyl-CoA + PPi + AMP + H+  (cytosol)
   Genes: paut:Pdca_29220 or sphp:LH20_19430 or mft:XA26_12520

9. 2,3-Dihydroxybenzoate carboxy-lyase, EC 4.1.1.46
   2,3-Dihydroxybenzoate + H+ => CO2 + Catechol  (cytosol)
   Genes: lvs:LOKVESSMR4R_03230

10. Catechol:oxygen 2,3-oxidoreductase(decyclizing), EC 1.13.11.2
   Catechol + O2 => 2-Hydroxymuconic semialdehyde + H+  (cytosol)
   Genes: daa:AKL17_2941

11. 2-Hydroxymuconate-Semialdehyde Formylhydrolase, EC 3.7.1.9
   2-Hydroxymuconic semialdehyde + H2O => Formate + H+ + Oxopent-4-enoate  (cytosol)
   Genes: myo:OEM_07480 or paga:PAGA_a1999 or hch:HCH_03715

12. (S)-3-Hydroxybutanoyl-CoA:NADP+ oxidoreductase, EC 1.1.1.157
   NADPH + H+ + Acetoacetyl-CoA <=> NADP + (S)-3-Hydroxybutyryl-CoA  (cytosol)
   Genes: myv:G155_25845

13. pimeloyl-CoA:NAD+ oxidoreductase, EC 1.3.1.62
   Pimeloyl-CoA + NAD <=> 6-Carboxyhex-2-enoyl-CoA + NADH + H+  (cytosol)
   Genes: reh:H16_B0372 or rme:Rmet_5530 or adn:Alide_3276

14. benzoate 1,2-dioxygenase, EC 1.14.12.10
   NADH + O2 + H+ + Benzoate => cis-1,2-dihydroxybenzoate + NAD  (cytosol)
   Genes: xau:Xaut_1135

15. rxn03898, EC 1.14.12.10
   NADPH + O2 + H+ + Benzoate => NADP + cis-1,2-dihydroxybenzoate  (cytosol)
   Genes: xau:Xaut_1135

16. 2-Hydroxy-4-oxobutane-1,2,4-tricarboxylate 2,3-hydro-lyase, EC 4.2.1.83
   4-Carboxy-4-hydroxy-2-oxoadipate <=> 4-Oxalomesaconate + H2O  (cytosol)
   Genes: sti:Sthe_2849 or gct:GC56T3_2841 or rxy:Rxyl_0201

17. 3-hydroxypimeloyl-CoA:NAD+ oxidoreductase, EC 1.1.1.259
   3-Hydroxypimelyl-CoA + NAD <=> 3-Ketopimelyl-CoA + NADH + H+  (cytosol)
   Genes: myv:G155_05695 or cbw:RR42_s3042

18. dicarboxylate 3oxoacyl-coa thiolase (c7:0), EC 2.3.1.-
   3-Ketopimelyl-CoA + CoA <=> Glutaryl-CoA + Acetyl-CoA  (cytosol)
   Genes: myv:G155_23055 or myv:G155_20710 or mthn:4412656_01426 or mft:XA26_28200 or myv:G155_20900 or myv:G155_22575

Genes: myo:OEM_07480, paga:PAGA_a1999, hch:HCH_03715, myv:G155_23055, myv:G155_20710, mthn:4412656_01426, mft:XA26_28200, myv:G155_20900, myv:G155_22575, mgro:FZ046_12305, swi:Swit_0378, mft:XA26_48830, vin:AKJ08_2639, mye:AB431_20940, myv:G155_20480, msal:DSM43276_01244, pkc:PKB_4310, myv:G155_01225, myv:G155_29715, msd:MYSTI_04826, mvq:MYVA_0335, mft:XA26_59130, mgo:AFA91_00120, mche:BB28_06810, sphg:AZE99_11660, myv:G155_20735, myv:G155_05135, adn:Alide_0085, mft:XA26_31750, myv:G155_27090, myv:G155_29235, nbr:O3I_016900, ddt:AAY81_03245, mft:XA26_27710, salf:SMD44_06950, mft:XA26_53480, nog:GKE62_09320, mdx:BTO20_14905, hhf:E2K99_23450, stre:GZL_00903, strm:M444_06640, pgm:PGRAT_28220, psin:CAK95_27020, abai:IMCC26256_11305, thac:CSC3H3_10840, mfla:GO485_27740, pei:H9L10_13890, hhy:Halhy_5648, paru:CYR75_11855, sgs:AVL59_26155, nde:NIDE3554, rpj:N234_15830, ais:BUW96_10740, mmar:MODMU_2477, ahg:AHOG_17720, daa:AKL17_2941, paut:Pdca_29220, sphp:LH20_19430, mft:XA26_12520, lvs:LOKVESSMR4R_03230, myv:G155_25845, reh:H16_B0372, rme:Rmet_5530, adn:Alide_3276, xau:Xaut_1135, sti:Sthe_2849, gct:GC56T3_2841, rxy:Rxyl_0201, myv:G155_05695, cbw:RR42_s3042, bcep:APZ15_20000